Glycine, serine and threonine metabolism in Nocardia lijiangensis NBRC 108240
Subsystem of EMBL GEMs Nocardia lijiangensis NBRC 108240, a genome-scale metabolic model of Nocardia lijiangensis NBRC 108240. It holds 3 reactions and 3 genes.
The model file names no subsystems; reactions are grouped by the subsystem or pathway that their identifiers have in BiGG, VMH, KEGG or MetaCyc, so a group may be only a fragment of its pathway.

- Betaine aldehyde + H2O + NAD+ -> Glycine betaine + 2 H+ + NADH in the cytosol. Betaine-aldehyde dehydrogenase (EC 1.2.1.8), encoded by WP_067836286.1.
- Hydrogen sulfide + L-Serine -> L-Cysteine + H2O in the cytosol. L-cysteine (EC 4.2.1.22), encoded by WP_067835526.1.
- Glycine + H+ + Lipoylprotein -> CO2 + S Aminomethyldihydrolipoylprotein in the cytosol. Glycine-cleavage complex (EC 1.4.4.2), encoded by WP_067838998.1.